Amino acid metabolism > biosynthesis > shikimate family > shikimate pathway
Saccharum spontaneum, MapMan bin assignment (PLAZA 5.0)

Identifier: 4.1.5.1
Parent bin: Amino acid metabolism > biosynthesis > shikimate family
Child terms with annotated genes: Amino acid metabolism > biosynthesis > shikimate family > shikimate pathway > 3-deoxy-D-arabino-heptulosonate 7-phosphate (DAHP) synthase (15); Amino acid metabolism > biosynthesis > shikimate family > shikimate pathway > 3-dehydroquinate synthase (4); Amino acid metabolism > biosynthesis > shikimate family > shikimate pathway > 3-dehydroquinate dehydratase and shikimate dehydrogenase (7); Amino acid metabolism > biosynthesis > shikimate family > shikimate pathway > shikimate kinase (12); Amino acid metabolism > biosynthesis > shikimate family > shikimate pathway > 5-enolpyruvyl-shikimate 3-phosphate (EPSP) synthase (3)

Amino acid metabolism > biosynthesis > shikimate family > shikimate pathway > 3-deoxy-D-arabino-heptulosonate 7-phosphate (DAHP) synthase (15):
Sspon.01G0014750-2C, Sspon.01G0039980-2C, Sspon.06G0000380-3C, Sspon.01G0060040-1D, Sspon.01G0014750-1A, Sspon.01G0039980-1B, Sspon.06G0000380-2B, Sspon.01G0039980-1P, Sspon.01G0014750-3D, Sspon.01G0011400-1A, Sspon.01G0039990-2C, Sspon.01G0014750-1P, Sspon.01G0039980-2P, Sspon.06G0000380-1A, Sspon.01G0039980-3P

Amino acid metabolism > biosynthesis > shikimate family > shikimate pathway > 3-dehydroquinate synthase (4):
- Sspon.02G0009080-3C
- Sspon.02G0009080-2B
- Sspon.02G0009080-1A
- Sspon.02G0009080-4D

Amino acid metabolism > biosynthesis > shikimate family > shikimate pathway > 3-dehydroquinate dehydratase and shikimate dehydrogenase (7):
Sspon.02G0028010-1A Sspon.02G0028010-2B Sspon.02G0028010-3C Sspon.02G0028010-4D Sspon.02G0044080-1B Sspon.03G0033870-1B Sspon.03G0033870-1T

Amino acid metabolism > biosynthesis > shikimate family > shikimate pathway > shikimate kinase (12):
Sspon.02G0028950-1A, Sspon.02G0028950-2B, Sspon.02G0028950-3C, Sspon.02G0028950-4D, Sspon.04G0003400-1A, Sspon.04G0003400-2C, Sspon.04G0003400-3D, Sspon.05G0022480-1P, Sspon.05G0022480-2D, Sspon.08G0011270-1A, Sspon.08G0011270-2B, Sspon.08G0011270-3C

Amino acid metabolism > biosynthesis > shikimate family > shikimate pathway > 5-enolpyruvyl-shikimate 3-phosphate (EPSP) synthase (3):
- Sspon.08G0016210-1A
- Sspon.08G0016210-2B
- Sspon.08G0016210-3D
